Protoporphyrin-IX biosynthesis in Spirosoma rhododendri

Class: Porphyrin-containing compound metabolism. Proteins placed by automatic annotation (unreviewed entries).

Sub-pathway: 5-aminolevulinate from L-glutamyl-tRNA(Glu)
Step 1 of 2: glutamyl-tRNA reductase (EC 1.2.1.70). Genes: hemA (HH216_04190, A0A7L5DNS7)
  (S)-4-amino-5-oxopentanoate + tRNA(Glu) + NADP(+) = L-glutamyl-tRNA(Glu) + NADPH + H(+) [RHEA:12344]
Step 2 of 2: glutamate-1-semialdehyde 2,1-aminomutase (EC 5.4.3.8). Genes: hemL (HH216_18475, A0A7L5DUY7)
  (S)-4-amino-5-oxopentanoate = 5-aminolevulinate [RHEA:14265]

Sub-pathway: coproporphyrinogen-III from 5-aminolevulinate
Step 1 of 4: porphobilinogen synthase (EC 4.2.1.24). Genes: hemB (HH216_09295, A0A7L5DJI7)
  2 5-aminolevulinate = porphobilinogen + 2 H2O + H(+) [RHEA:24064]
Step 4 of 4: uroporphyrinogen decarboxylase (EC 4.1.1.37). Genes: hemE (HH216_09455, A0A7L5DRQ2)
  uroporphyrinogen III + 4 H(+) = coproporphyrinogen III + 4 CO2 [RHEA:19865]
